EMBL GEMs Cystobacter fuscus DSM 2262: Energy Metabolism
Organism: Cystobacter fuscus DSM 2262
6 reactions and 2 genes.
The model file names no subsystems; reactions are grouped by the subsystem or pathway that their identifiers have in BiGG, VMH, KEGG or MetaCyc, so a group may be only a fragment of its pathway.

1. Quinon:iron(III) oxidoreductase (FERIRDe)
   2 Fe3+ [extracellular space] + Ubiquinol [cytosol] => 2 Fe2+ [extracellular space] + 2 H+ [extracellular space] + Ubiquinone [cytosol]

2. Ferredoxin NADPH linked hydrogenase (HYDFDN2r)
   2 H2 + NADP+ + Ferredoxin (oxidized form 4:2) <=> 3 H+ + NADPH + Ferredoxin (reduced form 4:2)  (cytosol)

3. NADH dehydrogenase (NADHDH)
   3 H+ [cytosol] + NADH [cytosol] + Ubiquinone [cytosol] => NAD+ [cytosol] + 2 H+ [extracellular space] + Ubiquinol [cytosol]
   Genes: WP_002624077.1

4. Cytochrome-c oxidase (2 protons translocated) periplasm (CYOO2pp), EC 1.9.3.1
   4 H+ [cytosol] + 0.5 O2 [cytosol] + 2 Ferrocytochrome C [cytosol] => H2O [cytosol] + 2 H+ [periplasm] + 2 Ferricytochrome c [cytosol]

5. Cytochrome b Cytochrome c electron transfer (CYTBCYTC)
   Ferrocytochrome c C42H53FeN8O6S2 + Ferricytochrome c <=> Ferricytochrome b + Ferrocytochrome C  (cytosol)
   Genes: WP_002624845.1

6. Cytochrome b Menaquinone oxidoreductase (CYTBMQOR2pp)
   Menaquinol 8 [cytosol] + 2 Ferricytochrome b [cytosol] => Menaquinone 8 [cytosol] + 2 H+ [periplasm] + 2 Ferrocytochrome c C42H53FeN8O6S2 [cytosol]